Organism: Bartonella bovis 91-4. Proteins placed by automatic annotation (unreviewed entries).

Member: phosphomethylpyrimidine synthase (EC 4.1.99.17). Genes: thiC (BBbe_04190, N6UI49)
  5-amino-1-(5-phospho-beta-D-ribosyl)imidazole + S-adenosyl-L-methionine = 4-amino-2-methyl-5-(phosphooxymethyl)pyrimidine + CO + 5'-deoxyadenosine + formate + L-methionine + 3 H(+) [RHEA:24840]
Member: thiazole synthase (EC 2.8.1.10). Genes: thiG (BBbe_04160, N6VFX0)
  [ThiS sulfur-carrier protein]-C-terminal-Gly-aminoethanethioate + 2-iminoacetate + 1-deoxy-D-xylulose 5-phosphate = [ThiS sulfur-carrier protein]-C-terminal Gly-Gly + 2-[(2R,5Z)-2-carboxy-4-methylthiazol-5(2H)-ylidene]ethyl phosphate + 2 H2O + H(+) [RHEA:26297]
Other members. Genes: thiD1 (BBbe_04140, N6UI44)

Pathway: thiamine diphosphate biosynthesis (cofactor biosynthesis) in Bartonella bovis 91-4.
